Organism: Sus scrofa

Ligands in cell-cell communication lists:
1. EFNA4: listed by ConnectomeDB2025; inferred from the human pair; PMID 22568954
2. EFNB1: listed by ConnectomeDB2025; inferred from the human pair; PMID 12223469, 15777695, 22568954
3. EFNB2: listed by ConnectomeDB2025; inferred from the human pair; PMID 15777695, 22568954, 8559144
4. EFNB3: listed by ConnectomeDB2025; inferred from the human pair; PMID 22568954, 25100946

Receptor: EPHB1